Photosynthesis > photophosphorylation > chlororespiration > NADH dehydrogenase-like (NDH) complex > lumen subcomplex L > component PnsL2/PQL1
Amborella trichopoda, MapMan bin assignment (PLAZA 5.0)

Identifier: 1.1.8.1.4.2
Parent bin: Photosynthesis > photophosphorylation > chlororespiration > NADH dehydrogenase-like (NDH) complex > lumen subcomplex L

Genes assigned to this bin (1):
- ATR0564G040
